A KEGG organism pathway
Organism: Patella vulgata (common limpet) (Eukaryotes > Animals > other Protostomes > Mollusks)
Genes are placed on KEGG's reference pathway by orthology. The organism may not use every step.
Only part of this genome's gene assignments is listed here.

[Reactions]
- Lc3Cer => Lc4Cer. UDP-D-galactose + Lc3Cer <=> UDP + Lc4Cer (R06006, EC 2.4.1.86). Catalysed by beta-1,3-galactosyltransferase 1: 126821805; beta-1,3-galactosyltransferase 2: 126823994.
- Lc3Cer => Paragloboside. UDP-D-galactose + Lc3Cer <=> UDP + Paragloboside (R05977, EC 2.4.1.-). Catalysed by beta-1,4-galactosyltransferase 1: 126811034, 126811036; beta-1,4-galactosyltransferase 2: 126810746; beta-1,4-galactosyltransferase 3: 126831589.
- 3'-isoLM1 => Fuc-3'-isoLM1. GDP-L-fucose + 3'-isoLM1 <=> GDP + Fuc-3'-isoLM1 (R06165, EC 2.4.1.65). Catalysed by galactoside 3(4)-fucosyltransferase 3: 126807894.
- Lc4Cer => Fuc-Lc4Cer. GDP-L-fucose + Lc4Cer <=> GDP + Fuc-Lc4Cer (R06155, EC 2.4.1.65). Catalysed by galactoside 3(4)-fucosyltransferase 3: 126807894.
- Lc4Cer => IV2Fuc-Lc4Cer. GDP-L-fucose + Lc4Cer <=> GDP + IV2Fuc-Lc4Cer (R06156, EC 2.4.1.69). Catalysed by galactoside 2-L-fucosyltransferase 1/2: 126811086, 126811216, 126811992, 126814935, 126815621, 126817392, 126819265, 126819266, 126820434, 126820900, 126822531, 126822688, 126823435, 126824875, 126828496, 130012509.
- IV2Fuc-Lc4Cer => IV2Fuc,III4Fuc-Lc4Cer. GDP-L-fucose + IV2Fuc-Lc4Cer <=> GDP + IV2Fuc,III4Fuc-Lc4Cer (R06163, EC 2.4.1.65). Catalysed by galactoside 3(4)-fucosyltransferase 3: 126807894.
- Type IA glycolipid => ALeb glycolipid. GDP-L-fucose + Type IA glycolipid <=> GDP + ALeb glycolipid (R06162, EC 2.4.1.65). Catalysed by galactoside 3(4)-fucosyltransferase 3: 126807894.
- Type IB glycolipid => BLeb glycolipid. GDP-L-fucose + Type IB glycolipid <=> GDP + BLeb glycolipid (R06164, EC 2.4.1.65). Catalysed by galactoside 3(4)-fucosyltransferase 3: 126807894.
- (Gal)3 (Glc)1 (GlcNAc)1 (Cer)1 => Type IB glycolipid. GDP-L-fucose + G00038 <=> GDP + Type IB glycolipid (R06170, EC 2.4.1.69). Catalysed by galactoside 2-L-fucosyltransferase 1/2: 126811086, 126811216, 126811992, 126814935, 126815621, 126817392, 126819265, 126819266, 126820434, 126820900, 126822531, 126822688, 126823435, 126824875, 126828496, 130012509.
- nLc5Cer => nLc6Cer. UDP-D-galactose + nLc5Cer <=> UDP + nLc6Cer (R06033, EC 2.4.1.-). Catalysed by beta-1,4-galactosyltransferase 1: 126811034, 126811036; beta-1,4-galactosyltransferase 3: 126831589.
- nLc6Cer => VI2Fuc-nLc6. GDP-L-fucose + nLc6Cer <=> GDP + VI2Fuc-nLc6 (R06035, EC 2.4.1.69). Catalysed by galactoside 2-L-fucosyltransferase 1/2: 126811086, 126811216, 126811992, 126814935, 126815621, 126817392, 126819265, 126819266, 126820434, 126820900, 126822531, 126822688, 126823435, 126824875, 126828496, 130012509.
- VI2Fuc-nLc6 => (Gal)3 (Glc)1 (GlcNAc)2 (LFuc)2 (Cer)1. GDP-L-fucose + VI2Fuc-nLc6 <=> GDP + G00081 (R06076, EC 2.4.1.152, 2.4.1.65). Catalysed by galactoside 3(4)-fucosyltransferase 3: 126807894; 4-galactosyl-N-acetylglucosaminide 3-alpha-L-fucosyltransferase: 126814039; galactoside alpha-1,3-fucosyltransferase 5: 126820759; galactoside alpha-1,3-fucosyltransferase 6: 126815484.
- (Gal)3 (Glc)1 (GlcNAc)2 (LFuc)2 (Cer)1 => Trifucosyl Lewis y. GDP-L-fucose + G00081 <=> GDP + Trifucosyl Lewis y (R06227, EC 2.4.1.152, 2.4.1.65). Catalysed by galactoside 3(4)-fucosyltransferase 3: 126807894; 4-galactosyl-N-acetylglucosaminide 3-alpha-L-fucosyltransferase: 126814039; galactoside alpha-1,3-fucosyltransferase 5: 126820759; galactoside alpha-1,3-fucosyltransferase 6: 126815484.
- nLc6Cer => V3Fuc-nLc6Cer. GDP-L-fucose + nLc6Cer <=> GDP + V3Fuc-nLc6Cer (R06038, EC 2.4.1.152, 2.4.1.65). Catalysed by galactoside 3(4)-fucosyltransferase 3: 126807894; 4-galactosyl-N-acetylglucosaminide 3-alpha-L-fucosyltransferase: 126814039; galactoside alpha-1,3-fucosyltransferase 5: 126820759; galactoside alpha-1,3-fucosyltransferase 6: 126815484.
- V3Fuc-nLc6Cer => V3Fuc,III3Fuc-nLc6Cer. GDP-L-fucose + V3Fuc-nLc6Cer <=> GDP + V3Fuc,III3Fuc-nLc6Cer (R06221, EC 2.4.1.152, 2.4.1.65). Catalysed by galactoside 3(4)-fucosyltransferase 3: 126807894; 4-galactosyl-N-acetylglucosaminide 3-alpha-L-fucosyltransferase: 126814039; galactoside alpha-1,3-fucosyltransferase 5: 126820759; galactoside alpha-1,3-fucosyltransferase 6: 126815484.
- nLc6Cer => (Gal)3 (Glc)1 (GlcNAc)3 (Cer)1. UDP-N-acetyl-D-glucosamine + nLc6Cer <=> UDP + G00077 (R06189, EC 2.4.1.150). Catalysed by N-acetyllactosaminide beta-1,6-N-acetylglucosaminyltransferase: 126819363, 126821573.
- nLc6Cer => III3Fuc-nLc6Cer. GDP-L-fucose + nLc6Cer <=> GDP + III3Fuc-nLc6Cer (R06230, EC 2.4.1.152, 2.4.1.65). Catalysed by galactoside 3(4)-fucosyltransferase 3: 126807894; 4-galactosyl-N-acetylglucosaminide 3-alpha-L-fucosyltransferase: 126814039; galactoside alpha-1,3-fucosyltransferase 5: 126820759; galactoside alpha-1,3-fucosyltransferase 6: 126815484.
- IV3Gala-nLc4-Cer => Type II B antigen. GDP-L-fucose + IV3Gala-nLc4-Cer <=> GDP + Type II B antigen (R06027, EC 2.4.1.-). Catalysed by galactoside 2-L-fucosyltransferase 1/2: 126811086, 126811216, 126811992, 126814935, 126815621, 126817392, 126819265, 126819266, 126820434, 126820900, 126822531, 126822688, 126823435, 126824875, 126828496, 130012509.
- Type II B antigen => III3,IV2Fuca,IV3Gala-nLc4-Cer. Type II B antigen + GDP-L-fucose <=> III3,IV2Fuca,IV3Gala-nLc4-Cer + GDP (R13174, EC 2.4.1.65). Catalysed by galactoside 3(4)-fucosyltransferase 3: 126807894.
- Paragloboside => IV2Fuc-nLc4Cer. GDP-L-fucose + Paragloboside <=> GDP + IV2Fuc-nLc4Cer (R06024, EC 2.4.1.69). Catalysed by galactoside 2-L-fucosyltransferase 1/2: 126811086, 126811216, 126811992, 126814935, 126815621, 126817392, 126819265, 126819266, 126820434, 126820900, 126822531, 126822688, 126823435, 126824875, 126828496, 130012509.
- IV2Fuc-nLc4Cer => III3,IV2Fuc-nLc4Cer. GDP-L-fucose + IV2Fuc-nLc4Cer <=> GDP + III3,IV2Fuc-nLc4Cer (R06095, EC 2.4.1.152, 2.4.1.65). Catalysed by galactoside 3(4)-fucosyltransferase 3: 126807894; 4-galactosyl-N-acetylglucosaminide 3-alpha-L-fucosyltransferase: 126814039; galactoside alpha-1,3-fucosyltransferase 5: 126820759; galactoside alpha-1,3-fucosyltransferase 6: 126815484.
- Type II A antigen => III3,IV2Fuca,IV3GalNAca-nLc4-Cer. Type II A antigen + GDP-L-fucose <=> III3,IV2Fuca,IV3GalNAca-nLc4-Cer + GDP (R13173, EC 2.4.1.65). Catalysed by galactoside 3(4)-fucosyltransferase 3: 126807894.
- Paragloboside => III3Fuc-nLc4Cer. GDP-L-fucose + Paragloboside <=> GDP + III3Fuc-nLc4Cer (R06025, EC 2.4.1.152, 2.4.1.65). Catalysed by galactoside 3(4)-fucosyltransferase 3: 126807894; 4-galactosyl-N-acetylglucosaminide 3-alpha-L-fucosyltransferase: 126814039; galactoside alpha-1,3-fucosyltransferase 5: 126820759; galactoside alpha-1,3-fucosyltransferase 6: 126815484.
- Sialyl-3-paragloboside => IV3NeuAc,III3Fuc-nLc4Cer. GDP-L-fucose + Sialyl-3-paragloboside <=> GDP + IV3NeuAc,III3Fuc-nLc4Cer (R06075, EC 2.4.1.65, 2.4.1.-). Catalysed by galactoside 3(4)-fucosyltransferase 3: 126807894; galactoside alpha-1,3-fucosyltransferase 5: 126820759; galactoside alpha-1,3-fucosyltransferase 6: 126815484; galactoside alpha-1,3-fucosyltransferase 7: 126829923.
- Gal-TypeIIA glycolipid => Type IIIH glycolipid. GDP-L-fucose + Gal-TypeIIA glycolipid <=> GDP + Type IIIH glycolipid (R06031, EC 2.4.1.69). Catalysed by galactoside 2-L-fucosyltransferase 1/2: 126811086, 126811216, 126811992, 126814935, 126815621, 126817392, 126819265, 126819266, 126820434, 126820900, 126822531, 126822688, 126823435, 126824875, 126828496, 130012509.
- nLc8Cer => (Gal)4 (Glc)1 (GlcNAc)3 (LFuc)1 (Cer)1. GDP-L-fucose + nLc8Cer <=> GDP + G00084 (R06039, EC 2.4.1.152, 2.4.1.65). Catalysed by galactoside 3(4)-fucosyltransferase 3: 126807894; 4-galactosyl-N-acetylglucosaminide 3-alpha-L-fucosyltransferase: 126814039; galactoside alpha-1,3-fucosyltransferase 5: 126820759; galactoside alpha-1,3-fucosyltransferase 6: 126815484.
- (Gal)4 (Glc)1 (GlcNAc)3 (LFuc)1 (Cer)1 => (Gal)4 (Glc)1 (GlcNAc)3 (LFuc)2 (Cer)1. GDP-L-fucose + G00084 <=> GDP + G00085 (R06222, EC 2.4.1.152, 2.4.1.65). Catalysed by galactoside 3(4)-fucosyltransferase 3: 126807894; 4-galactosyl-N-acetylglucosaminide 3-alpha-L-fucosyltransferase: 126814039; galactoside alpha-1,3-fucosyltransferase 5: 126820759; galactoside alpha-1,3-fucosyltransferase 6: 126815484.
- (Gal)4 (Glc)1 (GlcNAc)3 (LFuc)2 (Cer)1 => (Gal)4 (Glc)1 (GlcNAc)3 (LFuc)3 (Cer)1. GDP-L-fucose + G00085 <=> GDP + G00086 (R06224, EC 2.4.1.152, 2.4.1.65). Catalysed by galactoside 3(4)-fucosyltransferase 3: 126807894; 4-galactosyl-N-acetylglucosaminide 3-alpha-L-fucosyltransferase: 126814039; galactoside alpha-1,3-fucosyltransferase 5: 126820759; galactoside alpha-1,3-fucosyltransferase 6: 126815484.
- (Gal)4 (GalNAc)1 (Glc)1 (GlcNAc)2 (LFuc)1 (Cer)1 => (Gal)4 (GalNAc)1 (Glc)1 (GlcNAc)2 (LFuc)2 (Cer)1. GDP-L-fucose + G00073 <=> GDP + G00074 (R06041, EC 2.4.1.69). Catalysed by galactoside 2-L-fucosyltransferase 1/2: 126811086, 126811216, 126811992, 126814935, 126815621, 126817392, 126819265, 126819266, 126820434, 126820900, 126822531, 126822688, 126823435, 126824875, 126828496, 130012509.
- GDP-L-fucose + iso-nLc8Cer <=> GDP + Monofucosyllactoisooctaosylceramide (R06085, EC 2.4.1.69). Catalysed by galactoside 2-L-fucosyltransferase 1/2: 126811086, 126811216, 126811992, 126814935, 126815621, 126817392, 126819265, 126819266, 126820434, 126820900, 126822531, 126822688, 126823435, 126824875, 126828496, 130012509.
- GDP-L-fucose + Monofucosyllactoisooctaosylceramide <=> GDP + G00079 (R06086, EC 2.4.1.69). Catalysed by galactoside 2-L-fucosyltransferase 1/2: 126811086, 126811216, 126811992, 126814935, 126815621, 126817392, 126819265, 126819266, 126820434, 126820900, 126822531, 126822688, 126823435, 126824875, 126828496, 130012509.
- GDP-L-fucose + iso-nLc8Cer <=> GDP + Monofucosyllactoisooctaosylceramide (R06089, EC 2.4.1.69). Catalysed by galactoside 2-L-fucosyltransferase 1/2: 126811086, 126811216, 126811992, 126814935, 126815621, 126817392, 126819265, 126819266, 126820434, 126820900, 126822531, 126822688, 126823435, 126824875, 126828496, 130012509.
- GDP-L-fucose + Monofucosyllactoisooctaosylceramide <=> GDP + G00079 (R06090, EC 2.4.1.69). Catalysed by galactoside 2-L-fucosyltransferase 1/2: 126811086, 126811216, 126811992, 126814935, 126815621, 126817392, 126819265, 126819266, 126820434, 126820900, 126822531, 126822688, 126823435, 126824875, 126828496, 130012509.

This pathway is Glycosphingolipid biosynthesis - lacto and neolacto series - Patella vulgata (common limpet).
KEGG pathway pvul00601
Class: Metabolism > Glycan biosynthesis and metabolism
